L-tryptophan biosynthesis in Agromyces aureus

Class: Amino-acid biosynthesis. Proteins placed by automatic annotation (unreviewed entries).

Sub-pathway: L-tryptophan from chorismate
Step 1 of 5: anthranilate synthase (EC 4.1.3.27). Genes: trpE (ATC03_09585, A0A191WFH6)
  chorismate + L-glutamine = anthranilate + pyruvate + L-glutamate + H(+) [RHEA:21732]
Step 2 of 5: anthranilate phosphoribosyltransferase (EC 2.4.2.18). Genes: trpD (ATC03_10290, A0A191WFJ2)
  N-(5-phospho-beta-D-ribosyl)anthranilate + diphosphate = 5-phospho-alpha-D-ribose 1-diphosphate + anthranilate [RHEA:11768]
Step 4 of 5: indole-3-glycerol-phosphate synthase (EC 4.1.1.48). Genes: ATC03_09600 (A0A191WFD5)
  1-(2-carboxyphenylamino)-1-deoxy-D-ribulose 5-phosphate + H(+) = (1S,2R)-1-C-(indol-3-yl)glycerol 3-phosphate + CO2 + H2O [RHEA:23476]
Step 5 of 5: tryptophan synthase (EC 4.2.1.20). Genes: trpB (ATC03_09605, A0A191WFH4), trpA (ATC03_09610, A0A191WFI1)
  (1S,2R)-1-C-(indol-3-yl)glycerol 3-phosphate + L-serine = D-glyceraldehyde 3-phosphate + L-tryptophan + H2O [RHEA:10532]
